Organism: Streptococcus hillyeri. Proteins placed by automatic annotation (unreviewed entries).

Sub-pathway: CTP from cytidine
Step 1 of 3: uridine/cytidine kinase (EC 2.7.1.48). Genes: udk (EAF07_08950, A0A3L9DRN3)
  cytidine + ATP = CMP + ADP + H(+) [RHEA:24674]
  uridine + ATP = UMP + ADP + H(+) [RHEA:16825]

Pathway: CTP biosynthesis via salvage pathway (pyrimidine metabolism) in Streptococcus hillyeri.
